Organism: Cytospora schulzeri. Proteins placed by automatic annotation (unreviewed entries).

Sub-pathway: L-glutamate from 2-oxoglutarate and L-glutamine (NAD(+) route)
Step 1 of 1: glutamate synthase (NADH) (EC 1.4.1.14). Genes: VMCG_05466 (A0A423WKF0)
  2 L-glutamate + NAD(+) = L-glutamine + 2-oxoglutarate + NADH + H(+) [RHEA:13753]

Pathway: L-glutamate biosynthesis via GLT pathway (amino-acid biosynthesis) in Cytospora schulzeri.
